Transport in Pedobacter luteus DSM 22385
Subsystem of EMBL GEMs Pedobacter luteus DSM 22385, a genome-scale metabolic model of Pedobacter luteus DSM 22385. It holds 49 reactions and 23 genes.
The model file names no subsystems; reactions are grouped by the subsystem or pathway that their identifiers have in BiGG, VMH, KEGG or MetaCyc, so a group may be only a fragment of its pathway.

1. 4 aminobenzoate extracellular to cytosol
   4-Aminobenzoate [extracellular space] ⇌ 4-Aminobenzoate [cytosol]

2. Adenosine transport in via proton symport
   Adenosine [extracellular space] + H+ [extracellular space] → Adenosine [cytosol] + H+ [cytosol]
   Genes: WP_079701410.1

3. L aspartate reversible transport via proton symport
   L-Aspartate [extracellular space] + H+ [extracellular space] ⇌ L-Aspartate [cytosol] + H+ [cytosol]
   Genes: WP_079701538.1

4. Calcium transport inout via proton antiporter
   Calcium [cytosol] + H+ [extracellular space] ⇌ H+ [cytosol] + Calcium [extracellular space]
   Genes: WP_079701730.1

5. Cadmium transport out via ABC system, EC 3.6.3.46
   ATP [cytosol] + Cadmium [cytosol] + H2O [cytosol] → ADP [cytosol] + H+ [cytosol] + Phosphate [cytosol] + Cadmium [extracellular space]
   Genes: WP_079700851.1

6. Citrate transport in via Zn complex
   Citrate [extracellular space] + H+ [extracellular space] + Zinc [extracellular space] → Citrate [cytosol] + H+ [cytosol] + Zinc [cytosol]

7. Cobalt (Co+2) transport via diffusion (extracellular to cytoplasm)
   Co2+ [cytosol] ⇌ Co2+ [extracellular space]
   Genes: WP_079701272.1

8. Copper export via ATPase, EC 3.6.3.4
   ATP [cytosol] + Cu2+ [cytosol] + H2O [cytosol] → ADP [cytosol] + H+ [cytosol] + Phosphate [cytosol] + Cu2+ [extracellular space]
   Genes: WP_079701109.1

9. Cytidine transport in via proton symport
   Cytidine [extracellular space] + H+ [extracellular space] → Cytidine [cytosol] + H+ [cytosol]
   Genes: WP_079701410.1

10. Dodecanoate transport via proton symport
   Dodecanoate (n-C12:0) [periplasm] + H+ [periplasm] → Dodecanoate (n-C12:0) [cytosol] + H+ [cytosol]

11. Iron (II) transport via ABC system
   ATP [cytosol] + H2O [cytosol] + Fe2+ [extracellular space] → ADP [cytosol] + Fe2+ [cytosol] + H+ [cytosol] + Phosphate [cytosol]
   Genes: WP_079703305.1 or (WP_079703304.1 and WP_079703305.1)

12. Folate transport via proton simport
   H+ [extracellular space] + Folate [extracellular space] ⇌ H+ [cytosol] + Folate [cytosol]

13. Fumarate reversible transport via symport
   Fumarate [extracellular space] + H+ [extracellular space] ⇌ Fumarate [cytosol] + H+ [cytosol]
   Genes: WP_079702174.1

14. D-galactonate transport via proton symport, reversible
   D-Galactonate [extracellular space] + H+ [extracellular space] ⇌ D-Galactonate [cytosol] + H+ [cytosol]

15. D galactose transport in via proton symport
   D-Galactose [extracellular space] + H+ [extracellular space] → D-Galactose [cytosol] + H+ [cytosol]
   Genes: WP_079701423.1

16. D-galacturonate transport via proton symport, reversible
   D-Galacturonate [extracellular space] + H+ [extracellular space] ⇌ D-Galacturonate [cytosol] + H+ [cytosol]
   Genes: WP_079703165.1

17. D gluconate transport via proton symport
   H+ [extracellular space] + D Gluconate [extracellular space] → H+ [cytosol] + D Gluconate [cytosol]

18. D-gluconate transport via proton symport, reversible
   D-Gluconate [extracellular space] + H+ [extracellular space] ⇌ D-Gluconate [cytosol] + H+ [cytosol]
   Genes: WP_079703981.1

19. D-glucuronate transport via proton symport, reversible
   D-Glucuronate [extracellular space] + H+ [extracellular space] ⇌ D-Glucuronate [cytosol] + H+ [cytosol]
   Genes: WP_079703165.1

20. L glutamate transport via proton symport  reversible
   L-Glutamate [extracellular space] + H+ [extracellular space] ⇌ L-Glutamate [cytosol] + H+ [cytosol]
   Genes: WP_079701538.1 or WP_079702946.1

21. Na+/glutamate symport
   L-Glutamate [extracellular space] + Sodium [extracellular space] → L-Glutamate [cytosol] + Sodium [cytosol]
   Genes: WP_079701538.1

22. Glycerol 3 phosphate transport in via proton symport
   Glycerol 3-phosphate [extracellular space] + H+ [extracellular space] → Glycerol 3-phosphate [cytosol] + H+ [cytosol]
   Genes: WP_079701939.1

23. Glycine betaine transport via proton symport, reversible
   Glycine betaine [extracellular space] + H+ [extracellular space] ⇌ Glycine betaine [cytosol] + H+ [cytosol]

24. Glycerol-3-phosphate : phosphate antiporter
   Phosphate [cytosol] + Glycerol 3-phosphate [extracellular space] → Glycerol 3-phosphate [cytosol] + Phosphate [extracellular space]
   Genes: WP_079701939.1

25. Glycerol transport via uniport (facilitated diffusion)
   Glycerol [extracellular space] → Glycerol [cytosol]
   Genes: WP_079701941.1

26. Hexadecanoate transport via proton symport
   H+ [periplasm] + Hexadecanoate (n-C16:0) [periplasm] → H+ [cytosol] + Hexadecanoate (n-C16:0) [cytosol]
   Genes: WP_079702907.1

27. Inosine transport in via proton symport
   H+ [extracellular space] + Inosine [extracellular space] → H+ [cytosol] + Inosine [cytosol]
   Genes: WP_079701410.1

28. Potassium transport via uniport (facilitated diffusion)
   Potassium [extracellular space] → Potassium [cytosol]
   Genes: WP_079701422.1

29. Lactose transport via PEP:Pyr PTS
   Phosphoenolpyruvate [cytosol] + Lactose [extracellular space] → Pyruvate [cytosol] + Lactose-6-phosphate [cytosol]

30. L malate reversible transport via proton symport
   H+ [extracellular space] + L-Malate [extracellular space] ⇌ H+ [cytosol] + L-Malate [cytosol]
   Genes: WP_079702174.1

31. MALTHPabc
   ATP [cytosol] + H2O [cytosol] + Maltoheptaose [extracellular space] → ADP [cytosol] + H+ [cytosol] + Maltoheptaose [cytosol] + Phosphate [cytosol]

32. Magnesium transport in/out via permease (no H+)
   Magnesium [extracellular space] → Magnesium [cytosol]
   Genes: WP_079701271.1 or WP_079701272.1

33. Manganese transport in via proton symport
   H+ [extracellular space] + Mn2+ [extracellular space] → H+ [cytosol] + Mn2+ [cytosol]
   Genes: WP_079701073.1 or WP_079701888.1

34. Sodium proton antiporter (H:NA is 2)
   Sodium [cytosol] + 2 H+ [extracellular space] → 2 H+ [cytosol] + Sodium [extracellular space]
   Genes: WP_079701632.1

35. Nickel transport via ABC system, EC 3.6.3.24
   ATP [cytosol] + H2O [cytosol] + Nickel [extracellular space] → ADP [cytosol] + H+ [cytosol] + Nickel [cytosol] + Phosphate [cytosol]

36. O-antigen unit (O5) translocase
   H+ [periplasm] + Undecaprenyl diphosphate galactose-rhamnose-mannose-abequose-acetyl [cytosol] → H+ [cytosol] + Undecaprenyl diphosphate galactose-rhamnose-mannose-abequose-acetyl [periplasm]

37. O-antigen unit (O5) translocase
   Undecaprenyl diphosphate galactose-rhamnose-mannose-abequose-acetyl [periplasm] → Undecaprenyl diphosphate galactose-rhamnose-mannose-abequose-acetyl [extracellular space]

38. Octadecanoate transport via proton symport
   H+ [periplasm] + Octadecanoate (n-C18:0) [periplasm] → H+ [cytosol] + Octadecanoate (n-C18:0) [cytosol]

39. Octadecenoate transport via proton symport
   H+ [periplasm] + Octadecenoate (n-C18:1) [periplasm] → H+ [cytosol] + Octadecenoate (n-C18:1) [cytosol]

40. Pdima translocase
   Phthiocerol dimycocerosate A (Mtb) [cytosol] → Phthiocerol dimycocerosate A (Mtb) [extracellular space]

41. Inorganic diphosphatase (sodium translocation)
   H2O [cytosol] + Sodium [cytosol] + Diphosphate [cytosol] → H+ [cytosol] + 2 Phosphate [cytosol] + Sodium [extracellular space]
   Genes: WP_079700709.1

42. SKMt2
   H+ [extracellular space] + Shikimate [extracellular space] ⇌ H+ [cytosol] + Shikimate [cytosol]
   Genes: WP_079701994.1

43. Spermidine transport via ABC system, EC 3.6.3.31
   ATP [cytosol] + H2O [cytosol] + Spermidine [extracellular space] → ADP [cytosol] + H+ [cytosol] + Phosphate [cytosol] + Spermidine [cytosol]

44. Sulfur diffusion
   Sulfur [extracellular space] ⇌ Sulfur [cytosol]
   Genes: none (spontaneous)

45. Sulfate transport via ABC system, EC 3.6.3.25
   ATP [cytosol] + H2O [cytosol] + Sulfate [extracellular space] → ADP [cytosol] + H+ [cytosol] + Phosphate [cytosol] + Sulfate [cytosol]

46. Thiamine transport via ABC system
   ATP [cytosol] + H2O [cytosol] + Thiamin [extracellular space] → ADP [cytosol] + H+ [cytosol] + Phosphate [cytosol] + Thiamin [cytosol]

47. Thymidine transport in via proton symport
   H+ [extracellular space] + Thymidine [extracellular space] → H+ [cytosol] + Thymidine [cytosol]
   Genes: WP_079701410.1

48. D-xylose transport in via proton symport
   H+ [extracellular space] + D-Xylose [extracellular space] → H+ [cytosol] + D-Xylose [cytosol]

49. Zinc transport via ABC system, EC 3.6.3.5
   ATP [cytosol] + H2O [cytosol] + Zinc [extracellular space] → ADP [cytosol] + H+ [cytosol] + Phosphate [cytosol] + Zinc [cytosol]

Genes: WP_079701410.1, WP_079701538.1, WP_079701730.1, WP_079700851.1, WP_079701272.1, WP_079701109.1, WP_079703305.1, WP_079703304.1, WP_079702174.1, WP_079701423.1, WP_079703165.1, WP_079703981.1, WP_079702946.1, WP_079701939.1, WP_079701941.1, WP_079702907.1, WP_079701422.1, WP_079701271.1, WP_079701073.1, WP_079701888.1, WP_079701632.1, WP_079700709.1, WP_079701994.1